EMBL GEMs Xanthomonas oryzae pv oryzae PXO99A: Transport, Outer Membrane Porin
Organism: Xanthomonas oryzae pv oryzae PXO99A
73 reactions and 6 genes.
The model file names no subsystems; reactions are grouped by the subsystem or pathway that their identifiers have in BiGG, VMH, KEGG or MetaCyc, so a group may be only a fragment of its pathway.

reaction | equation | compartment | EC | gene rule | PMID
3 hydroxyphenylacetic acid transport via diffusion extracellular to periplasm | 3 Hydroxyphenylacetic acid [extracellular space] <=> 3 Hydroxyphenylacetic acid [periplasm] | several | - | WP_011260318.1 | -
LalaDgluMdapDala (pentapeptide) transport via diffusion (extracellular to periplasm) | L-alanine-D-glutamate-meso-2,6-diaminoheptanedioate-D-alanine [extracellular space] <=> L-alanine-D-glutamate-meso-2,6-diaminoheptanedioate-D-alanine [periplasm] | several | - | - | -
Acetate transport via diffusion (extracellular to periplasm) | Acetate [extracellular space] <=> Acetate [periplasm] | several | - | WP_011408116.1 or WP_012444400.1 | -
Alpha-ketoglutarate transport via diffusion (extracellular to periplasm) | 2-Oxoglutarate [extracellular space] <=> 2-Oxoglutarate [periplasm] | several | - | - | -
D-alanyl-D-alanine (DalaDala) transport via diffusion (extracellular to periplasm) | D-Alanyl-D-alanine [extracellular space] <=> D-Alanyl-D-alanine [periplasm] | several | - | - | -
L-alanine transport via diffusion (extracellular to periplasm) | L-Alanine [extracellular space] <=> L-Alanine [periplasm] | several | - | - | -
GlcNAc-anhMurNAc transport via diffusion (extracellular to periplasm) | N-Acetyl-D-glucosamine(anhydrous)N-Acetylmuramic acid [extracellular space] <=> N-Acetyl-D-glucosamine(anhydrous)N-Acetylmuramic acid [periplasm] | several | - | - | -
Arsenite transport via diffusion (extracellular to periplasm) | Arsenite [extracellular space] <=> Arsenite [periplasm] | several | - | - | -
L-aspartate transport via diffusion (extracellular to periplasm) | L-Aspartate [extracellular space] <=> L-Aspartate [periplasm] | several | - | - | -
Beta-alanine transport via diffusion (extracellular to periplasm) | Beta-Alanine [extracellular space] <=> Beta-Alanine [periplasm] | several | - | - | -
Butyrate transport via diffusion (extracellular to periplasm) | Butyrate (n-C4:0) [extracellular space] <=> Butyrate (n-C4:0) [periplasm] | several | - | WP_011408116.1 or WP_012444400.1 | -
Calcium (Ca+2) transport via diffusion (extracellular to periplasm) | Calcium [extracellular space] <=> Calcium [periplasm] | several | 3.6.3.8 | WP_011408116.1 or WP_012444400.1 | -
Cadmium (Cd+2) transport via diffusion (extracellular to periplasm) | Cadmium [extracellular space] <=> Cadmium [periplasm] | several | - | WP_011408116.1 or WP_012444400.1 | -
Citrate transport via diffusion (extracellular to periplasm) | Citrate [extracellular space] <=> Citrate [periplasm] | several | - | - | -
Cellobiose transport transport via diffusion extracellular to periplasm | Cellobiose [extracellular space] <=> Cellobiose [periplasm] | several | - | WP_011260318.1 | -
Cellobiose transport via permease | Cellobiose [periplasm] => Cellobiose [cytosol] | several | - | - | -
Chloride (Cl-1) transport via diffusion (extracellular to periplasm) | Chloride [extracellular space] <=> Chloride [periplasm] | several | - | WP_011408116.1 or WP_012444400.1 | -
CO2 transport via diffusion (extracellular to periplasm) | CO2 [extracellular space] <=> CO2 [periplasm] | several | - | WP_011408116.1 or WP_012444400.1 | -
Cobalt (Co+2) transport via diffusion (extracellular to periplasm) | Co2+ [extracellular space] <=> Co2+ [periplasm] | several | - | WP_011408116.1 or WP_012444400.1 | -
Copper (Cu+2) transport via diffusion (extracellular to periplasm) | Cu2+ [extracellular space] <=> Cu2+ [periplasm] | several | - | WP_011408116.1 or WP_012444400.1 | -
L-cysteine transport via diffusion (extracellular to periplasm) | L-Cysteine [extracellular space] <=> L-Cysteine [periplasm] | several | - | - | -
D-arabinose transport via diffusion (extracellular to periplasm) | D Arabinose [extracellular space] <=> D Arabinose [periplasm] | several | - | WP_011260318.1 | -
Decanoate transport via diffusion (extracellular to periplasm) | Decanoate (n-C10:0) [extracellular space] <=> Decanoate (n-C10:0) [periplasm] | several | - | - | -
2-dehydro-3-deoxy-D-gluconate transport via diffusion (extracellular to periplasm) | 2-Dehydro-3-deoxy-D-gluconate [extracellular space] <=> 2-Dehydro-3-deoxy-D-gluconate [periplasm] | several | - | - | -
D-serine transport via diffusion (extracellular to periplasm) | D-Serine [extracellular space] <=> D-Serine [periplasm] | several | - | - | -
Ethanol transport via diffusion (extracellular to periplasm) | Ethanol [extracellular space] <=> Ethanol [periplasm] | several | - | WP_011408116.1 or WP_012444400.1 | -
Iron (II) transport via diffusion (extracellular to periplasm) | Fe2+ [extracellular space] <=> Fe2+ [periplasm] | several | - | WP_011408116.1 or WP_012444400.1 | -
Iron (III) transport via diffusion (extracellular to periplasm) | Fe3+ [extracellular space] <=> Fe3+ [periplasm] | several | - | WP_011408116.1 or WP_012444400.1 | -
Formate transport via diffusion (extracellular to periplasm) | Formate [extracellular space] <=> Formate [periplasm] | several | - | WP_011408116.1 or WP_012444400.1 | -
L-fucose transport via diffusion (extracellular to periplasm) | L-Fucose [extracellular space] <=> L-Fucose [periplasm] | several | - | - | -
Fumarate transport via diffusion (extracellular to periplasm) | Fumarate [extracellular space] <=> Fumarate [periplasm] | several | - | - | -
Glycero-3-phosphoethanolamine transport via diffusion (extracellular to periplasm) | Sn-Glycero-3-phosphoethanolamine [extracellular space] <=> Sn-Glycero-3-phosphoethanolamine [periplasm] | several | - | - | -
D-galactose transport via diffusion (extracellular to periplasm) | D-Galactose [extracellular space] <=> D-Galactose [periplasm] | several | - | - | -
D-galacturonate transport via diffusion (extracellular to periplasm) | D-Galacturonate [extracellular space] <=> D-Galacturonate [periplasm] | several | - | WP_011408116.1 or WP_012444400.1 | -
Glucose transport via diffusion (extracellular to periplasm) | D-Glucose [extracellular space] <=> D-Glucose [periplasm] | several | - | WP_011408800.1 | -
D-glucuronat transport via diffusion (extracellular to periplasm) | D-Glucuronate [extracellular space] <=> D-Glucuronate [periplasm] | several | - | WP_011408116.1 or WP_012444400.1 | -
Glycerol transport via diffusion (extracellular to periplasm) | Glycerol [extracellular space] <=> Glycerol [periplasm] | several | - | WP_011408116.1 or WP_011408800.1 or WP_012444400.1 | -
Glycine transport via diffusion (extracellular to periplasm) | Glycine [extracellular space] <=> Glycine [periplasm] | several | - | - | -
H2O transport via diffusion (extracellular to periplasm) | H2O [extracellular space] <=> H2O [periplasm] | several | - | WP_011257531.1 or WP_011408116.1 or WP_011409308.1 or WP_012444400.1 (can also be spontaneous) | -
Hydrogen transport via diffusion (extracellular to periplasm) | H2 [extracellular space] <=> H2 [periplasm] | several | - | WP_011408116.1 or WP_012444400.1 | -
Proton transport via diffusion (extracellular to periplasm) | H+ [extracellular space] <=> H+ [periplasm] | several | - | WP_011408116.1 or WP_012444400.1 | -
Hypoxanthine transport via diffusion (extracellular to periplasm) | Hypoxanthine [extracellular space] <=> Hypoxanthine [periplasm] | several | - | WP_011408116.1 or WP_012444400.1 | -
Citrate transport via diffusion extracellular to periplasm | Isocitrate [extracellular space] <=> Isocitrate [periplasm] | several | - | - | -
Indole transport via diffusion (extracellular to periplasm) | Indole [extracellular space] <=> Indole [periplasm] | several | - | - | -
Potassium transport via diffusion (extracellular to periplasm) | Potassium [extracellular space] <=> Potassium [periplasm] | several | - | WP_011408116.1 or WP_012444400.1 | -
L-leucine transport via diffusion (extracellular to periplasm) | L-Leucine [extracellular space] <=> L-Leucine [periplasm] | several | - | WP_011408116.1 or WP_012444400.1 | -
Malate transport via diffusion (extracellular to periplasm) | L-Malate [extracellular space] <=> L-Malate [periplasm] | several | - | - | -
Methanol transport via diffusion (extracellular to periplasm) | Methanol [extracellular space] <=> Methanol [periplasm] | several | - | WP_011408116.1 or WP_012444400.1 | -
Magnesium (Mg+2) transport via diffusion (extracellular to periplasm) | Magnesium [extracellular space] <=> Magnesium [periplasm] | several | - | WP_011408116.1 or WP_012444400.1 | -
S-methyl-L-methionine transport via diffusion (extracellular to periplasm) | S-Methyl-L-methionine [extracellular space] <=> S-Methyl-L-methionine [periplasm] | several | - | - | -
Manganese (Mn+2) transport via diffusion (extracellular to periplasm) | Mn2+ [extracellular space] <=> Mn2+ [periplasm] | several | - | WP_011408116.1 or WP_012444400.1 | -
Molybdate transport via diffusion (extracellular to periplasm) | Molybdate [extracellular space] <=> Molybdate [periplasm] | several | - | WP_011408116.1 or WP_012444400.1 | -
Sodium transport via diffusion (extracellular to periplasm) | Sodium [extracellular space] <=> Sodium [periplasm] | several | - | WP_011408116.1 or WP_012444400.1 | -
Ammonia transport via diffusion (extracellular to periplasm) | Ammonium [extracellular space] <=> Ammonium [periplasm] | several | - | WP_011408116.1 or WP_012444400.1 (can also be spontaneous) | -
Nickel transport via diffusion (extracellular to periplasm) | Nickel [extracellular space] <=> Nickel [periplasm] | several | - | WP_011408116.1 or WP_012444400.1 | -
Nitrite transport via diffusion (extracellular to periplasm) | Nitrite [extracellular space] <=> Nitrite [periplasm] | several | - | WP_011408116.1 or WP_012444400.1 | -
Nitrate transport via diffusion (extracellular to periplasm) | Nitrate [extracellular space] <=> Nitrate [periplasm] | several | - | WP_011408116.1 or WP_012444400.1 | -
Oxaloacetate transport via diffusion extracellular to periplasm | Oxaloacetate [extracellular space] <=> Oxaloacetate [periplasm] | several | 5.3.2.2 | - | -
Octanoate transport via diffusion (extracellular to periplasm) | Octanoate (n-C8:0) [extracellular space] <=> Octanoate (n-C8:0) [periplasm] | several | - | - | -
Orotate transport via diffusion (extracellular to periplasm) | Orotate [extracellular space] <=> Orotate [periplasm] | several | - | - | -
Phosphate transport via diffusion (extracellular to periplasm) | Phosphate [extracellular space] <=> Phosphate [periplasm] | several | - | WP_011408116.1 or WP_012444400.1 | -
Propionate transport via diffusion | Propionate (n-C3:0) [extracellular space] <=> Propionate (n-C3:0) [periplasm] | several | - | WP_011408116.1 or WP_012444400.1 | -
Putrescine transport via diffusion (extracellular to periplasm) | Putrescine [extracellular space] <=> Putrescine [periplasm] | several | - | - | -
Pyruvate transport via diffusion (extracellular to periplasm) | Pyruvate [extracellular space] <=> Pyruvate [periplasm] | several | - | WP_011408116.1 or WP_012444400.1 | -
Raffinose transport transport via diffusion extracellular to periplasm | Raffinose [extracellular space] <=> Raffinose [periplasm] | several | - | WP_011260318.1 | -
Sulfite transport via diffusion (extracellular to periplasm) | Sulfite [extracellular space] <=> Sulfite [periplasm] | several | - | WP_011408116.1 or WP_012444400.1 | -
Sulfate transport via diffusion (extracellular to periplasm) | Sulfate [extracellular space] <=> Sulfate [periplasm] | several | - | WP_011408116.1 or WP_012444400.1 | -
D-tartrate transport via diffusion (extracellular to periplasm) | D-tartrate [extracellular space] <=> D-tartrate [periplasm] | several | - | - | -
Taurine transport via diffusion (extracellular to periplasm) | Taurine [extracellular space] <=> Taurine [periplasm] | several | - | WP_011408116.1 or WP_012444400.1 | -
Trehalose transport via diffusion (extracellular to periplasm) | Trehalose [extracellular space] <=> Trehalose [periplasm] | several | - | - | -
Thiosulfate transport via diffusion (extracellular to periplasm) | Thiosulfate [extracellular space] <=> Thiosulfate [periplasm] | several | - | WP_011408116.1 or WP_012444400.1 | -
L-valine transport via diffusion (extracellular to periplasm) | L-Valine [extracellular space] <=> L-Valine [periplasm] | several | - | WP_011408116.1 or WP_012444400.1 | -
Zinc (Zn+2) transport via diffusion (extracellular to periplasm) | Zinc [extracellular space] <=> Zinc [periplasm] | several | - | WP_011408116.1 or WP_012444400.1 | -

Genes: WP_011260318.1, WP_011408116.1, WP_012444400.1, WP_011408800.1, WP_011257531.1, WP_011409308.1